Aminoacyl-tRNA synthetases in Qingshengfaniella alkalisoli LN3S51

Genome GCF_007855645.1 (Alphaproteobacteria); 21 of 26 orthologous groups present.

- ArgS, Arginyl-tRNA synthetase (COG0018; EC 6.1.1.19): FPZ52_RS06755 (WP_146364737.1, 580 aa)
  tRNA(Arg) + L-arginine + ATP = L-arginyl-tRNA(Arg) + AMP + diphosphate
- AspS, Aspartyl-tRNA synthetase (COG0173; EC 6.1.1.12): FPZ52_RS09550 (WP_146365217.1, 593 aa)
  tRNA(Asp) + L-aspartate + ATP = L-aspartyl-tRNA(Asp) + AMP + diphosphate
- CysS, Cysteinyl-tRNA synthetase (COG0215; EC 6.1.1.16): FPZ52_RS03505 (WP_146363755.1, 462 aa)
  tRNA(Cys) + L-cysteine + ATP = L-cysteinyl-tRNA(Cys) + AMP + diphosphate
- GatA, Asp-tRNAAsn/Glu-tRNAGln amidotransferase A subunit or related amidase (COG0154; EC 6.3.5.7): FPZ52_RS01095 (WP_240804371.1, 442 aa), FPZ52_RS08355 (WP_146365008.1, 495 aa), FPZ52_RS17585 (WP_146366903.1, 451 aa)
  L-glutamyl-tRNA(Gln) + L-glutamine + ATP + H2O = L-glutaminyl-tRNA(Gln) + L-glutamate + ADP + phosphate + H(+)
- GatB, Asp-tRNAAsn/Glu-tRNAGln amidotransferase B subunit (COG0064): FPZ52_RS07195 (WP_146364811.1, 503 aa)
- GatC, Asp-tRNAAsn/Glu-tRNAGln amidotransferase C subunit (COG0721): FPZ52_RS08360 (WP_146365009.1, 95 aa)
- GlyS, Glycyl-tRNA synthetase beta subunit (COG0751; EC 6.1.1.14): FPZ52_RS05395 (WP_146364434.1, 716 aa)
  tRNA(Gly) + glycine + ATP = glycyl-tRNA(Gly) + AMP + diphosphate
- GlyQ, Glycyl-tRNA synthetase alpha subunit (COG0752; EC 6.1.1.14): FPZ52_RS05405 (WP_146364438.1, 310 aa)
  tRNA(Gly) + glycine + ATP = glycyl-tRNA(Gly) + AMP + diphosphate
- HisS, Histidyl-tRNA synthetase (COG0124; EC 6.1.1.21): FPZ52_RS00945 (WP_146362842.1, 507 aa)
  tRNA(His) + L-histidine + ATP = L-histidyl-tRNA(His) + AMP + diphosphate + H(+)
- IleS, Isoleucyl-tRNA synthetase (COG0060; EC 6.1.1.5): FPZ52_RS07855 (WP_146364921.1, 963 aa)
  tRNA(Ile) + L-isoleucine + ATP = L-isoleucyl-tRNA(Ile) + AMP + diphosphate
- LeuS, Leucyl-tRNA synthetase (COG0495; EC 6.1.1.4): FPZ52_RS00590 (WP_146362716.1, 853 aa)
  tRNA(Leu) + L-leucine + ATP = L-leucyl-tRNA(Leu) + AMP + diphosphate
- LysS, Lysyl-tRNA synthetase (class I) (COG1384; EC 6.1.1.6): FPZ52_RS03705 (WP_146363827.1, 527 aa)
  tRNA(Lys) + L-lysine + ATP = L-lysyl-tRNA(Lys) + AMP + diphosphate
- MetG, Methionyl-tRNA synthetase (COG0143; EC 6.1.1.10): FPZ52_RS07615 (WP_146364877.1, 572 aa)
  tRNA(Met) + L-methionine + ATP = L-methionyl-tRNA(Met) + AMP + diphosphate
- PheS, Phenylalanyl-tRNA synthetase alpha subunit (COG0016; EC 6.1.1.20): FPZ52_RS02555 (WP_146363402.1, 356 aa)
  tRNA(Phe) + L-phenylalanine + ATP = L-phenylalanyl-tRNA(Phe) + AMP + diphosphate + H(+)
- PheT, Phenylalanyl-tRNA synthetase beta subunit (COG0072; EC 6.1.1.20): FPZ52_RS02570 (WP_146363408.1, 802 aa)
  tRNA(Phe) + L-phenylalanine + ATP = L-phenylalanyl-tRNA(Phe) + AMP + diphosphate + H(+)
- ProS, Prolyl-tRNA synthetase (COG0442; EC 6.1.1.15): FPZ52_RS07965 (WP_146364940.1, 445 aa)
  tRNA(Pro) + L-proline + ATP = L-prolyl-tRNA(Pro) + AMP + diphosphate
- SerS, Seryl-tRNA synthetase (COG0172; EC 6.1.1.11): FPZ52_RS04665 (WP_146364162.1, 430 aa)
  (1) tRNA(Ser) + L-serine + ATP = L-seryl-tRNA(Ser) + AMP + diphosphate + H(+). (2) tRNA(Sec) + L-serine + ATP = L-seryl-tRNA(Sec) + AMP + diphosphate + H(+)
- TrpS, Tryptophanyl-tRNA synthetase (COG0180; EC 6.1.1.2): FPZ52_RS08590 (WP_146365050.1, 346 aa)
  tRNA(Trp) + L-tryptophan + ATP = L-tryptophyl-tRNA(Trp) + AMP + diphosphate + H(+)
- TyrS, Tyrosyl-tRNA synthetase (COG0162; EC 6.1.1.1): FPZ52_RS03195 (WP_146363640.1, 417 aa)
  tRNA(Tyr) + L-tyrosine + ATP = L-tyrosyl-tRNA(Tyr) + AMP + diphosphate + H(+)
- ThrS, Threonyl-tRNA synthetase (COG0441; EC 6.1.1.3): FPZ52_RS02285 (WP_146363311.1, 648 aa)
  tRNA(Thr) + L-threonine + ATP = L-threonyl-tRNA(Thr) + AMP + diphosphate + H(+)
- ValS, Valyl-tRNA synthetase (COG0525; EC 6.1.1.9): FPZ52_RS02915 (WP_146363536.1, 1051 aa)
  tRNA(Val) + L-valine + ATP = L-valyl-tRNA(Val) + AMP + diphosphate
Not found in this genome: AlaS (COG0013), AsnS (COG0017), GRS1 (COG0423), LysU (COG1190), SepRS (COG2024)
